# Cell division > cell cycle organisation > metaphase to anaphase transition > Anaphase-Promoting Complex/Cyclosome (APC/C)-dependent ubiquitination > APC/C E3 ubiquitin protein ligase complex > arc lamp subcomplex > component APC6

Organism: Arabidopsis thaliana
Source: MapMan bin assignment (MapMan store resource 532)

Genes assigned to this bin (1):
- APC6 (anaphase promoting complex 6)

Identifier: 13.2.4.1.1.2.2
Parent bin: Cell division > cell cycle organisation > metaphase to anaphase transition > Anaphase-Promoting Complex/Cyclosome (APC/C)-dependent ubiquitination > APC/C E3 ubiquitin protein ligase complex > arc lamp subcomplex
